Propanoate degradation in Duganella callida

Class: Organic acid metabolism. Proteins placed by automatic annotation (unreviewed entries).

Member: aconitate hydratase (EC 4.2.1.3); 2-methylisocitrate dehydratase (EC 4.2.1.99). Genes: acnB (E4L98_00285, A0A4Y9T1I3)
  citrate = D-threo-isocitrate [RHEA:10336]
  (2S,3R)-3-hydroxybutane-1,2,3-tricarboxylate = 2-methyl-cis-aconitate + H2O [RHEA:17941]
Member: methylisocitrate lyase (EC 4.1.3.30). Genes: prpB (E4L98_03805, A0A4Y9SVD7)
  (2S,3R)-3-hydroxybutane-1,2,3-tricarboxylate = pyruvate + succinate [RHEA:16809]
